Cacna1g
Organism: Rattus norvegicus (translated from human by orthology)
Evidence: text mining, prediction, high-throughput screens or automatic expansion of pathway diagrams; not curated as such by hand
Identifier: A0A8I5ZVK1

Text-mined or predicted regulation:
1. Cdk1 (Cyclin-dependent kinase 1) acts on Cacna1g [NetworKIN; PMID 17570479]
2. Transcription factors without a cited paper, each regulates transcription of Cacna1g: A0A8I5ZMQ8, E2f4, Egr1, Esr1, Fos, Hnf4a, Tfap2c, Zfp263 [PAZAR, DoRothEA confidence D]; Prdm14 [PAZAR, ReMap, DoRothEA confidence B]; Relb [ReMap, DoRothEA confidence D]